Organism: Clostridium collagenovorans DSM 3089. Proteins placed by automatic annotation (unreviewed entries).

Sub-pathway: L-seryl-tRNA(Sec) from L-serine and tRNA(Sec)
Step 1 of 1: serine--tRNA ligase (EC 6.1.1.11). Genes: serS (SAMN02745196_03029, A0A1M5YK92)
  tRNA(Ser) + L-serine + ATP = L-seryl-tRNA(Ser) + AMP + diphosphate + H(+) [RHEA:12292]
  tRNA(Sec) + L-serine + ATP = L-seryl-tRNA(Sec) + AMP + diphosphate + H(+) [RHEA:42580]

Sub-pathway: selenocysteinyl-tRNA(Sec) from L-seryl-tRNA(Sec) (bacterial route)
Step 1 of 1: L-seryl-tRNA(Sec) selenium transferase (EC 2.9.1.1). Genes: selA (SAMN02745196_02407, A0A1M5XRC7)
  L-seryl-tRNA(Sec) + selenophosphate + H(+) = L-selenocysteinyl-tRNA(Sec) + phosphate [RHEA:22728]

Pathway: selenocysteinyl-tRNA(Sec) biosynthesis (aminoacyl-trna biosynthesis) in Clostridium collagenovorans DSM 3089.
